# Aminoacyl-tRNA biosynthesis - Novosphingobium humi
KEGG pathway nhum00970
Organism: Novosphingobium humi (Prokaryotes > Bacteria > Alphaproteobacteria > Novosphingobium)
Derived from the reference map by orthology, which does not show that the pathway is active here.
Only part of this genome's gene assignments is listed here.
Class: Genetic Information Processing > Translation

[Reactions]
- L-Tyrosine => L-Tyrosyl-tRNA(Tyr). ATP + L-Tyrosine + tRNA(Tyr) <=> AMP + Diphosphate + L-Tyrosyl-tRNA(Tyr) (R02918, EC 6.1.1.1). Catalysed by tyrosyl-tRNA synthetase: tyrS (PQ457_05610).
- L-Alanine => L-Alanyl-tRNA. ATP + L-Alanine + tRNA(Ala) <=> AMP + Diphosphate + L-Alanyl-tRNA (R03038, EC 6.1.1.7). Catalysed by alanyl-tRNA synthetase: alaS (PQ457_08645).
- L-Arginine => L-Arginyl-tRNA(Arg). ATP + L-Arginine + tRNA(Arg) <=> AMP + Diphosphate + L-Arginyl-tRNA(Arg) (R03646, EC 6.1.1.19). Catalysed by arginyl-tRNA synthetase: argS (PQ457_02670).
- L-Asparaginyl-tRNA(Asn) => L-Aspartyl-tRNA(Asn). L-Asparaginyl-tRNA(Asn) + L-Glutamate + Orthophosphate + ADP <=> L-Aspartyl-tRNA(Asn) + L-Glutamine + ATP + H2O (R04212, EC 6.3.5.6). Catalysed by aspartyl-tRNA(Asn)/glutamyl-tRNA(Gln) amidotransferase subunit A: gatA (PQ457_11030); aspartyl-tRNA(Asn)/glutamyl-tRNA(Gln) amidotransferase subunit B: gatB (PQ457_11020); aspartyl-tRNA(Asn)/glutamyl-tRNA(Gln) amidotransferase subunit C: gatC (PQ457_11035).
- L-Cysteine => L-Cysteinyl-tRNA(Cys). ATP + L-Cysteine + tRNA(Cys) <=> AMP + Diphosphate + L-Cysteinyl-tRNA(Cys) (R03650, EC 6.1.1.16). Catalysed by cysteinyl-tRNA synthetase: cysS (PQ457_07355).
- Glutaminyl-tRNA => L-Glutamyl-tRNA(Gln). Glutaminyl-tRNA + L-Glutamate + Orthophosphate + ADP <=> L-Glutamyl-tRNA(Gln) + L-Glutamine + ATP + H2O (R03905, EC 6.3.5.7). Catalysed by aspartyl-tRNA(Asn)/glutamyl-tRNA(Gln) amidotransferase subunit A: gatA; aspartyl-tRNA(Asn)/glutamyl-tRNA(Gln) amidotransferase subunit B: gatB; aspartyl-tRNA(Asn)/glutamyl-tRNA(Gln) amidotransferase subunit C: gatC.
- Glycine => Glycyl-tRNA(Gly). ATP + Glycine + tRNA(Gly) <=> AMP + Diphosphate + Glycyl-tRNA(Gly) (R03654, EC 6.1.1.14). Catalysed by glycyl-tRNA synthetase alpha chain: PQ457_05565; glycyl-tRNA synthetase beta chain: glyS (PQ457_05570).
- L-Histidine => L-Histidyl-tRNA(His). ATP + L-Histidine + tRNA(His) <=> AMP + Diphosphate + L-Histidyl-tRNA(His) (R03655, EC 6.1.1.21). Catalysed by histidyl-tRNA synthetase: hisS (PQ457_01630).
- L-Isoleucine => L-Isoleucyl-tRNA(Ile). ATP + L-Isoleucine + tRNA(Ile) <=> AMP + Diphosphate + L-Isoleucyl-tRNA(Ile) (R03656, EC 6.1.1.5). Catalysed by isoleucyl-tRNA synthetase: ileS (PQ457_15970).
- L-Leucine => L-Leucyl-tRNA. ATP + L-Leucine + tRNA(Leu) <=> AMP + Diphosphate + L-Leucyl-tRNA (R03657, EC 6.1.1.4). Catalysed by leucyl-tRNA synthetase: leuS (PQ457_15335).
- L-Lysine => L-Lysyl-tRNA. ATP + L-Lysine + tRNA(Lys) <=> AMP + Diphosphate + L-Lysyl-tRNA (R03658, EC 6.1.1.6). Catalysed by lysyl-tRNA synthetase, class I: PQ457_07430.
- L-Methionine => L-Methionyl-tRNA. ATP + L-Methionine + tRNA(Met) <=> AMP + Diphosphate + L-Methionyl-tRNA (R03659, EC 6.1.1.10). Catalysed by methionyl-tRNA synthetase: metG (PQ457_07835).
- L-Methionyl-tRNA + 10-Formyltetrahydrofolate <=> Tetrahydrofolate + N-Formylmethionyl-tRNA (R03940, EC 2.1.2.9). Catalysed by methionyl-tRNA formyltransferase: fmt (PQ457_07100).
- L-Phenylalanine => L-Phenylalanyl-tRNA(Phe). ATP + L-Phenylalanine + tRNA(Phe) <=> AMP + Diphosphate + L-Phenylalanyl-tRNA(Phe) (R03660, EC 6.1.1.20). Catalysed by phenylalanyl-tRNA synthetase alpha chain: pheS (PQ457_01290); phenylalanyl-tRNA synthetase beta chain: pheT (PQ457_01295).
- L-Proline => L-Prolyl-tRNA(Pro). ATP + L-Proline + tRNA(Pro) <=> AMP + Diphosphate + L-Prolyl-tRNA(Pro) (R03661, EC 6.1.1.15). Catalysed by prolyl-tRNA synthetase: PQ457_05755.
- L-Serine => L-Seryl-tRNA(Ser). ATP + L-Serine + tRNA(Ser) <=> AMP + Diphosphate + L-Seryl-tRNA(Ser) (R03662, EC 6.1.1.11). Catalysed by seryl-tRNA synthetase: serS (PQ457_12430).
- L-Threonine => L-Threonyl-tRNA(Thr). ATP + L-Threonine + tRNA(Thr) <=> AMP + Diphosphate + L-Threonyl-tRNA(Thr) (R03663, EC 6.1.1.3). Catalysed by threonyl-tRNA synthetase: thrS (PQ457_00480).
- L-Tryptophan => L-Tryptophanyl-tRNA(Trp). ATP + L-Tryptophan + tRNA(Trp) <=> AMP + Diphosphate + L-Tryptophanyl-tRNA(Trp) (R03664, EC 6.1.1.2). Catalysed by tryptophanyl-tRNA synthetase: trpS (PQ457_02560).
- L-Valine => L-Valyl-tRNA(Val). ATP + L-Valine + tRNA(Val) <=> AMP + Diphosphate + L-Valyl-tRNA(Val) (R03665, EC 6.1.1.9). Catalysed by valyl-tRNA synthetase: PQ457_11095.
- L-Aspartate => L-Aspartyl-tRNA(Asp). tRNA(Asp) + L-Aspartate + ATP <=> L-Aspartyl-tRNA(Asp) + Diphosphate + AMP (R05577, EC 6.1.1.12). Catalysed by aspartyl-tRNA synthetase: aspS (PQ457_11890).
- L-Glutamate => L-Glutamyl-tRNA(Glu). tRNA(Glu) + L-Glutamate + ATP <=> L-Glutamyl-tRNA(Glu) + Diphosphate + AMP (R05578, EC 6.1.1.17). Catalysed by glutamyl-tRNA synthetase: gltX (PQ457_00690), gltX (PQ457_04410).
- L-Serine => L-Seryl-tRNA(Sec). ATP + L-Serine + tRNA(Sec) <=> AMP + Diphosphate + L-Seryl-tRNA(Sec) (R08218, EC 6.1.1.11). Catalysed by seryl-tRNA synthetase: serS.

[Other genes on the map]
- PQ457_14370: tRNA-Trp [K14235]
